One subsystem of AGORA2 Bifidobacterium ruminantium DSM 6489, a genome-scale metabolic model of Bifidobacterium ruminantium DSM 6489, version 2.01: 37 reactions and 19 genes.

- CMP + 2 proton + Plasmenylethanolamine ⇌ 1-Alkenyl-2-acylglycerol + CDP-ethanolamine(1-) in the cytosol. R07384, encoded by g.239970.CDS.914.
- N-Acetyl-beta-D-mannosaminyl-1,4-N-acetyl-D- glucosaminyldiphosphoundecaprenol + 45 CDPglycerol ⇌ 45 CMP + 45 proton + Prenol-45n teichoic acid in the cytosol. CDP-glycerol polyglycerophosphate glycerophosphotransferase, no gene assigned.
- 45 D-alanine + 45 ATP + Prenol-45n teichoic acid → 45 AMP + 45 Water + 45 Diphosphate + Prenol-45n teichoic acid-alanine substituted in the cytosol. D-alanine-polyphosphoribitol ligase, no gene assigned.
- Peptidoglycan polymer (n-1 subunits) + Prenol-45n teichoic acid-alanine substituted ⇌ glycerol teichoic acid (n=45), linked, D-ala substituted + Undecaprenyl phosphate in the cytosol. Teichoic acid D-alanine substituted export, encoded by unknown gene and (g.239970.CDS.1336 or g.239970.CDS.829).
- UDP-N-acetyl-alpha-D-glucosamine(2-) + Undecaprenyl phosphate → UMP + Undecaprenyl diphospho N-acetyl-glucosamine in the cytosol. UDP-N-acetylglucosamine:undecaprenylphosphate N-acetylglucosamine -1-phosphate transferase (EC 2.7.8.33), encoded by g.239970.CDS.1277.
- Water + 30 UDP-N-acetyl-D-galactosamine(2-) + 30 UDPglucose ⇌ minor teichoic acid (acetylgalactosamine glucose phosphate, n=30) + 30 UDP + 30 UMP in the cytosol. Minor teichoic acid synthesis (n=30), no gene assigned.
- UDP-N-acetylmuramoyl-L-alanyl-gamma-D-glutamyl-L-lysyl-D-alanyl-D-alanine + Undecaprenyl phosphate → Undecaprenyl-diphospho-N-acetylmuramoyl-L-alanyl-gamma-D-glutamyl-L-lysyl-D-alanyl-D-alanine + UMP in the cytosol. phospho-N-acetylmuramoyl-pentapeptide-transferase (gamma-glutamate) (EC 2.7.8.13), encoded by g.239970.CDS.914.
- Undecaprenyl-diphospho-N-acetylmuramoyl-L-alanyl-gamma-D-glutamyl-L-lysyl-D-alanyl-D-alanine + UDP-N-acetyl-alpha-D-glucosamine(2-) → proton + Undecaprenyl-diphospho-N-acetylmuramoyl-(N-acetylglucosamine)-L-alanyl-gamma-D-glutamyl-L-lysyl-D-alanyl-D-alanine + UDP in the cytosol. UDP-N-acetylglucosamine-N-acetylmuramyl-(pentapeptide)pyrophosphoryl-undecaprenol N-acetylglucosamine transferase (EC 2.4.1.227), encoded by g.239970.CDS.118.
- ATP + Ammonium + Undecaprenyl-diphospho-N-acetylmuramoyl-(N-acetylglucosamine)-L-alanyl-gamma-D-glutamyl-L-lysyl-D-alanyl-D-alanine → ADP + proton + hydrogenphosphate + Undecaprenyl-diphospho-N-acetylmuramoyl-(N-acetylglucosamine)-L-alanyl-D-isoglutaminyl-L-lysyl-D-alanyl-D-alanine in the cytosol. glutamine synthetase (uaaGgla) (EC 6.3.1.2), encoded by g.239970.CDS.364 or g.239970.CDS.508.
- Undecaprenyl phosphate + UDP-N-acetylmuramoyl-L-alanyl-D-glutamyl-meso-2,6-diaminopimeloyl-D-alanyl-D-alanine → Undecaprenyl-diphospho-N-acetylmuramoyl-L-alanyl-D-glutamyl-meso-2,6-diaminopimeloyl-D-alanyl-D-alanine + UMP in the cytosol. phospho-N-acetylmuramoyl-pentapeptide-transferase (meso-2,6-diaminopimelate) (EC 2.7.8.13), encoded by g.239970.CDS.914.
- UDP-N-acetyl-alpha-D-glucosamine(2-) + Undecaprenyl-diphospho-N-acetylmuramoyl-L-alanyl-D-glutamyl-meso-2,6-diaminopimeloyl-D-alanyl-D-alanine → proton + Undecaprenyl-diphospho-N-acetylmuramoyl-(N-acetylglucosamine)-L-ala-D-glu-meso-2,6-diaminopimeloyl-D-ala-D-ala + UDP in the cytosol. UDP-N-acetylglucosamine-N-acetylmuramyl-(pentapeptide)pyrophosphoryl-undecaprenol N-acetylglucosamine transferase (EC 2.4.1.227), encoded by g.239970.CDS.118.
- ATP + Ammonium + Undecaprenyl-diphospho-N-acetylmuramoyl-(N-acetylglucosamine)-L-ala-D-glu-meso-2,6-diaminopimeloyl-D-ala-D-ala → ADP + proton + hydrogenphosphate + Undecaprenyl-diphospho-N-acetylmuramoyl-(N-acetylglucosamine)-L-alanyl-D-glutaminyl-meso-2,6-diaminopimeloyl-D-alanyl-D-alanine in the cytosol. glutamine synthetase (uaagmda) (EC 6.3.1.2), encoded by g.239970.CDS.364 or g.239970.CDS.508.
- Peptidoglycan polymer (n-1 subunits) + proton + Undecaprenyl-diphospho-N-acetylmuramoyl-(N-acetylglucosamine)-L-ala-D-glu-meso-2,6-diaminopimeloyl-D-ala-D-ala → Peptidoglycan polymer (n subunits) + Carbon dioxide + Undecaprenyl diphosphate in the cytosol. Peptidoglycan subunit synthesis, encoded by g.239970.CDS.1723.
- Water + Undecaprenyl diphosphate → proton + hydrogenphosphate + Undecaprenyl phosphate in the cytosol. undecaprenyl-diphosphatase (EC 3.6.1.27), encoded by g.239970.CDS.533.
- Peptidoglycan polymer (n-1 subunits) + Prenol-45n teichoic acid-glucose substituted ⇌ glycerol teichoic acid (n=45), linked, glucose substituted + Undecaprenyl phosphate in the cytosol. Teichoic acid glucose substituted export, encoded by (g.239970.CDS.829 or g.239970.CDS.1336) and unknown gene.
- Peptidoglycan polymer (n-1 subunits) + Prenol-45n teichoic acid ⇌ glycerol teichoic acid (n=45), linked, unsubstituted + Undecaprenyl phosphate in the cytosol. Teichoic acid unsubstituted export, encoded by unknown gene and (g.239970.CDS.1336 or g.239970.CDS.829).
- Prenol-45n teichoic acid + 45 UDPglucose ⇌ 45 proton + Prenol-45n teichoic acid-glucose substituted + 45 UDP in the cytosol. Polyglycerol-phosphate alpha-glucosyltransferase, no gene assigned.
- Ethanolamine → Acetaldehyde + Ammonium in the cytosol. Ethanolamine ammonia-lyase (EC 4.3.1.7), encoded by g.239970.CDS.198.
- Acetyl-CoA + D-Glucosamine 1-phosphate → N-Acetyl-D-glucosamine 1-phosphate + Coenzyme A + proton in the cytosol. glucosamine-1-phosphate N-acetyltransferase (EC 2.3.1.157), encoded by g.239970.CDS.907 and g.239970.CDS.907.
- ATP + Ammonium + Undecaprenyl-diphospho-N-acetylmuramoyl-(N-acetylglucosamine)-L-alanyl-D-glutamyl-L-lysyl-D-alanyl-D-alanine → ADP + proton + hydrogenphosphate + Undecaprenyl-diphospho-N-acetylmuramoyl-(N-acetylglucosamine)-L-alanyl-D-glutaminyl-L-lysyl-D-alanyl-D-alanine in the cytosol. glutamine synthetase (uaaAgld) (EC 6.3.1.2), encoded by g.239970.CDS.364 or g.239970.CDS.508.
- D-Glucosamine 1-phosphate ⇌ D-Glucosamine 6-phosphate in the cytosol. phosphoglucosamine mutase (EC 5.4.2.10), encoded by g.239970.CDS.734.
- dTDP-4-dehydro-6-deoxy-alpha-D-glucose(2-) → dTDP-4-dehydro-6-deoxy-L-mannose(2-) in the cytosol. DTDP-4-Dehydrorhamnose 3, 5-Epimerase (EC 5.1.3.13), encoded by g.239970.CDS.1623.
- Myristoyllipoteichoic acid (n=24), linked, unsubstituted + 24 UDP-N-acetyl-alpha-D-glucosamine(2-) ⇌ 24 proton + Myristoyllipoteichoic acid (n=24), linked, N-acetyl-D-glucosamine + 24 UDP in the cytosol. myristoyl-lipoteichoic acid synthesis (n=24), linked, N-acetylglucosamine substituted (EC 2.7.8.-), encoded by g.239970.CDS.1277.
- Palmitoyllipoteichoic acid (n=24), linked, unsubstituted + 24 UDP-N-acetyl-alpha-D-glucosamine(2-) ⇌ 24 proton + Palmitoyllipoteichoic acid (n=24), linked, N-acetyl-D-glucosamine + 24 UDP in the cytosol. palmitoyl-lipoteichoic acid synthesis (n=24), linked, N-acetylglucosamine substituted (EC 2.7.8.-), encoded by g.239970.CDS.1277.
- Stearoyllipoteichoic acid (n=24), linked, unsubstituted + 24 UDP-N-acetyl-alpha-D-glucosamine(2-) ⇌ 24 proton + Stearoyllipoteichoic acid (n=24), linked, N-acetyl-D-glucosamine + 24 UDP in the cytosol. stearoyl-lipoteichoic acid synthesis (n=24), linked, N-acetylglucosamine substituted (EC 2.7.8.-), encoded by g.239970.CDS.1277.
- Anteisopentadecanoyllipoteichoic acid (n=24), linked, unsubstituted + 24 UDP-N-acetyl-alpha-D-glucosamine(2-) ⇌ Anteisopentadecanoyllipoteichoic acid (n=24), linked, N-acetyl-D-glucosamine + 24 proton + 24 UDP in the cytosol. anteisopentadecanoyl-lipoteichoic acid synthesis (n=24), linked, N-acetylglucosamine substituted (EC 2.7.8.-), encoded by g.239970.CDS.1277.
- Anteisoheptadecanoyllipoteichoic acid (n=24), linked, unsubstituted + 24 UDP-N-acetyl-alpha-D-glucosamine(2-) ⇌ Anteisoheptadecanoyllipoteichoic acid (n=24), linked, N-acetyl-D-glucosamine + 24 proton + 24 UDP in the cytosol. anteisoheptadecanoyl-lipoteichoic acid synthesis (n=24), linked, N-acetylglucosamine substituted (EC 2.7.8.-), encoded by g.239970.CDS.1277.
- Isotetradecanoyllipoteichoic acid (n=24), linked, unsubstituted + 24 UDP-N-acetyl-alpha-D-glucosamine(2-) ⇌ 24 proton + Isotetradecanoyllipoteichoic acid (n=24), linked, N-acetyl-D-glucosamine + 24 UDP in the cytosol. isotetradecanoyl-lipoteichoic acid synthesis (n=24), linked, N-acetylglucosamine substituted (EC 2.7.8.-), encoded by g.239970.CDS.1277.
- Isopentadecanoyllipoteichoic acid (n=24), linked, unsubstituted + 24 UDP-N-acetyl-alpha-D-glucosamine(2-) ⇌ 24 proton + Isopentadecanoyllipoteichoic acid (n=24), linked, N-acetyl-D-glucosamine + 24 UDP in the cytosol. isopentadecanoyl-lipoteichoic acid synthesis (n=24), linked, N-acetylglucosamine substituted (EC 2.7.8.-), encoded by g.239970.CDS.1277.
- Isohexadecanoyllipoteichoic acid (n=24), linked, unsubstituted + 24 UDP-N-acetyl-alpha-D-glucosamine(2-) ⇌ 24 proton + Isohexadecanoyllipoteichoic acid (n=24), linked, N-acetyl-D-glucosamine + 24 UDP in the cytosol. isohexadecanoyl-lipoteichoic acid synthesis (n=24), linked, N-acetylglucosamine substituted (EC 2.7.8.-), encoded by g.239970.CDS.1277.
- Isoheptadecanoyllipoteichoic acid (n=24), linked, unsubstituted + 24 UDP-N-acetyl-alpha-D-glucosamine(2-) ⇌ 24 proton + Isoheptadecanoyllipoteichoic acid (n=24), linked, N-acetyl-D-glucosamine + 24 UDP in the cytosol. isoheptadecanoyl-lipoteichoic acid synthesis (n=24), linked, N-acetylglucosamine substituted (EC 2.7.8.-), encoded by g.239970.CDS.1277.
- proton + Nicotinamide adenine dinucleotide phosphate - reduced + UDP-N-acetyl-3-O-(1-carboxyvinyl)-D-glucosamine → Nicotinamide adenine dinucleotide phosphate + UDP-N-acetylmuramate in the cytosol. UDP-N-acetylenolpyruvoylglucosamine reductase (EC 1.1.1.158), encoded by g.239970.CDS.1619.
- L-alanine + ATP + UDP-N-acetylmuramate → ADP + proton + hydrogenphosphate + UDP-N-acetylmuramoyl-L-alanine in the cytosol. UDP-N-acetylmuramoyl-L-alanine synthetase (EC 6.3.2.8), encoded by g.239970.CDS.265.
- ATP + D-Glutamate + UDP-N-acetylmuramoyl-L-alanine → ADP + proton + hydrogenphosphate + UDP-N-acetylmuramoyl-L-alanyl-D-glutamate in the cytosol. UDP-N-acetylmuramoyl-L-alanyl-D-glutamate synthetase (EC 6.3.2.9), encoded by g.239970.CDS.354.
- meso-2,6-Diaminoheptanedioate + ATP + UDP-N-acetylmuramoyl-L-alanyl-D-glutamate → ADP + proton + hydrogenphosphate + UDP-N-acetylmuramoyl-L-alanyl-D-gamma-glutamyl-meso-2,6-diaminopimelate in the cytosol. UDP-N-acetylmuramoyl-L-alanyl-D-glutamyl-meso-2,6-diaminopimelate synthetase (EC 6.3.2.13), encoded by g.239970.CDS.208.
- D-Alanyl-D-alanine + ATP + UDP-N-acetylmuramoyl-L-alanyl-D-gamma-glutamyl-meso-2,6-diaminopimelate → ADP + proton + hydrogenphosphate + UDP-N-acetylmuramoyl-L-alanyl-D-glutamyl-meso-2,6-diaminopimeloyl-D-alanyl-D-alanine in the cytosol. UDP-N-acetylmuramoyl-L-alanyl-D-glutamyl-meso-2,6-diaminopimeloyl-D-alanyl-D-alanine synthetase (EC 6.3.2.15), encoded by g.239970.CDS.512.
- Farnesyl diphosphate + 8 Isopentenyl diphosphate → 8 Diphosphate + Undecaprenyl diphosphate in the cytosol. Undecaprenyl diphosphate synthase (EC 2.5.1.31), encoded by g.239970.CDS.171.

Subsystem: Cell wall biosynthesis